A KEGG organism pathway
Organism: Streptomyces peucetius subsp. caesius (Prokaryotes > Bacteria > Actinomycetota > Streptomyces)
Derived from the reference map by orthology, which does not show that the pathway is active here.

## Reaction sequence 1
(1) Pyruvate + Thiamin diphosphate => 2-(alpha-Hydroxyethyl)thiamine diphosphate. Pyruvate + Thiamin diphosphate <=> 2-(alpha-Hydroxyethyl)thiamine diphosphate + CO2 (R00014, EC 1.2.4.1). Catalysed by pyruvate dehydrogenase E1 component: aceE (CGZ69_09460), aceE (CGZ69_10875).
(2) 2-(alpha-Hydroxyethyl)thiamine diphosphate + Enzyme N6-(lipoyl)lysine <=> [Dihydrolipoyllysine-residue acetyltransferase] S-acetyldihydrolipoyllysine + Thiamin diphosphate (R03270, EC 1.2.4.1). Catalysed by pyruvate dehydrogenase E1 component: aceE.
(3) [Dihydrolipoyllysine-residue acetyltransferase] S-acetyldihydrolipoyllysine <=> Acetyl-CoA + Enzyme N6-(dihydrolipoyl)lysine. Acetyl-CoA + Enzyme N6-(dihydrolipoyl)lysine <=> CoA + [Dihydrolipoyllysine-residue acetyltransferase] S-acetyldihydrolipoyllysine (R02569, EC 2.3.1.12). Catalysed by pyruvate dehydrogenase E2 component (dihydrolipoyllysine-residue acetyltransferase): sucB (CGZ69_09450).
* Alternative to steps 1-3: Pyruvate => Acetyl-CoA. Pyruvate + CoA + NAD+ <=> Acetyl-CoA + CO2 + NADH + H+ (R00209, EC 1.2.1.104). Catalysed by pyruvate dehydrogenase E1 component: aceE; dihydrolipoyl dehydrogenase: lpdA (CGZ69_09445), lpdA (CGZ69_32300); pyruvate dehydrogenase E2 component (dihydrolipoyllysine-residue acetyltransferase): sucB. Alternatively: 2 Reduced ferredoxin + Acetyl-CoA + CO2 + 2 H+ <=> 2 Oxidized ferredoxin + Pyruvate + CoA (R01196, EC 1.2.7.11). Catalysed by 2-oxoglutarate/2-oxoacid ferredoxin oxidoreductase subunit alpha: CGZ69_20755; 2-oxoglutarate/2-oxoacid ferredoxin oxidoreductase subunit beta: CGZ69_20750.
(4) Enzyme N6-(dihydrolipoyl)lysine <=> Enzyme N6-(lipoyl)lysine. Enzyme N6-(dihydrolipoyl)lysine + NAD+ <=> Enzyme N6-(lipoyl)lysine + NADH + H+ (R07618, EC 1.8.1.4). Catalysed by dihydrolipoyl dehydrogenase: lpdA.

## Reaction sequence 2
(1) Acetyl-CoA <=> Acetyl phosphate. Acetyl-CoA + Orthophosphate <=> CoA + Acetyl phosphate (R00230, EC 2.3.1.8). Catalysed by phosphate acetyltransferase: CGZ69_24940.
(2) Acetyl phosphate <=> Acetate. ATP + Acetate <=> ADP + Acetyl phosphate (R00315, EC 2.7.2.1). Catalysed by acetate kinase: CGZ69_24935.

## Reaction sequence 3
(1) Phosphoenolpyruvate + CO2 => Oxaloacetate. Orthophosphate + Oxaloacetate <=> H2O + Phosphoenolpyruvate + CO2 (R00345, EC 4.1.1.31). Catalysed by phosphoenolpyruvate carboxylase: CGZ69_14435.
(2) Oxaloacetate <=> (S)-Malate. (S)-Malate + NAD+ <=> Oxaloacetate + NADH + H+ (R00342, EC 1.1.1.37). Catalysed by malate dehydrogenase: CGZ69_21645.

## Further reactions
* Pyruvate <=> Phosphoenolpyruvate. ATP + Pyruvate + Orthophosphate <=> AMP + Phosphoenolpyruvate + Diphosphate (R00206, EC 2.7.9.1). Catalysed by pyruvate, orthophosphate dikinase: CGZ69_02640, CGZ69_11335.
* Phosphoenolpyruvate => Pyruvate. ATP + Pyruvate <=> ADP + Phosphoenolpyruvate (R00200, EC 2.7.1.40). Catalysed by pyruvate kinase: pyk (CGZ69_08605), pyk (CGZ69_24930).
* Acetyl phosphate => Acetate. Acetyl phosphate + H2O <=> Acetate + Orthophosphate (R00317, EC 3.6.1.7). Catalysed by acylphosphatase: CGZ69_25975.
* Acetate <=> Acetyl-CoA. ATP + Acetate + CoA <=> ADP + Acetyl-CoA + Orthophosphate (R00229, EC 6.2.1.13). Catalysed by acetate---CoA ligase (ADP-forming): CGZ69_15535.
* Acetate <=> Acetyl adenylate. ATP + Acetate <=> Diphosphate + Acetyl adenylate (R00316, EC 6.2.1.1). Catalysed by acetyl-CoA synthetase: acs (CGZ69_19505).
* Acetyl adenylate <=> Acetyl-CoA. Acetyl adenylate + CoA <=> AMP + Acetyl-CoA (R00236, EC 6.2.1.1). Catalysed by acetyl-CoA synthetase: acs.
* Acetyl-CoA => Acetoacetyl-CoA. 2 Acetyl-CoA <=> CoA + Acetoacetyl-CoA (R00238, EC 2.3.1.9). Catalysed by acetyl-CoA C-acetyltransferase: CGZ69_02425, CGZ69_13965, CGZ69_24845, CGZ69_31290, CGZ69_31650.
* Acetyl-CoA => (S)-Malate. (S)-Malate + CoA <=> Acetyl-CoA + H2O + Glyoxylate (R00472, EC 2.3.3.9). Catalysed by malate synthase: CGZ69_30140.
* (S)-Malate <=> Pyruvate. (S)-Malate + NAD+ <=> Pyruvate + CO2 + NADH + H+ (R00214, EC 1.1.1.38). Catalysed by malate dehydrogenase (oxaloacetate-decarboxylating): CGZ69_13310, CGZ69_23815.
* Pyruvate => Oxaloacetate. ATP + Pyruvate + HCO3- <=> ADP + Orthophosphate + Oxaloacetate (R00344, EC 6.4.1.1). Catalysed by pyruvate carboxylase: CGZ69_33685.
* Pyruvate => Acetate. Pyruvate + Ubiquinone + H2O <=> Acetate + Ubiquinol + CO2 (R03145, EC 1.2.5.1). Catalysed by pyruvate dehydrogenase (quinone): CGZ69_03505, CGZ69_29485.
* Acetyl-CoA => Malonyl-CoA. ATP + Acetyl-CoA + HCO3- <=> ADP + Orthophosphate + Malonyl-CoA (R00742, EC 6.4.1.2). Catalysed by acetyl-CoA/propionyl-CoA/long-chain acyl-CoA carboxylase, biotin carboxylase, biotin carboxyl carrier protein: CGZ69_22195.
* Acetyl-CoA => alpha-Isopropylmalate. alpha-Isopropylmalate + CoA <=> Acetyl-CoA + 3-Methyl-2-oxobutanoic acid + H2O (R01213, EC 2.3.3.13). Catalysed by 2-isopropylmalate synthase: leuA (CGZ69_11430), CGZ69_25675.
* (R)-Lactate <=> Pyruvate. (R)-Lactate + NAD+ <=> Pyruvate + NADH + H+ (R00704, EC 1.1.1.28). Catalysed by D-lactate dehydrogenase: CGZ69_09170.
* Phosphoenolpyruvate => Pyruvate. Nucleoside triphosphate + Pyruvate <=> NDP + Phosphoenolpyruvate (R02320, EC 2.7.1.40). Catalysed by pyruvate kinase: pyk.
* Oxaloacetate <=> Phosphoenolpyruvate. GTP + Oxaloacetate <=> GDP + Phosphoenolpyruvate + CO2 (R00431, EC 4.1.1.32). Catalysed by phosphoenolpyruvate carboxykinase (GTP): CGZ69_22460.
* Oxaloacetate <=> Phosphoenolpyruvate. ITP + Oxaloacetate <=> IDP + Phosphoenolpyruvate + CO2 (R00726, EC 4.1.1.32). Catalysed by phosphoenolpyruvate carboxykinase (GTP): CGZ69_22460.
* (S)-Malate <=> Fumarate. (S)-Malate <=> Fumarate + H2O (R01082, EC 4.2.1.2). Catalysed by fumarate hydratase, class I: CGZ69_22775; fumarate hydratase, class II: aspA (CGZ69_22765).
* Ethanol <=> Acetaldehyde. Ethanol + NADP+ <=> Acetaldehyde + NADPH + H+ (R00746, EC 1.1.1.2). Catalysed by alcohol dehydrogenase (NADP+): CGZ69_22285.
* Acetaldehyde <=> Acetate. Acetaldehyde + NAD+ + H2O <=> Acetate + NADH + H+ (R00710, EC 1.2.1.3). Catalysed by aldehyde dehydrogenase (NAD+): CGZ69_10460, CGZ69_19755, CGZ69_22150, CGZ69_34025.
* Acetaldehyde <=> Acetate. Acetaldehyde + NADP+ + H2O <=> Acetate + NADPH + H+ (R00711, EC 1.2.1.-). Catalysed by aldehyde dehydrogenase: CGZ69_24155.
* Ethanol <=> Acetaldehyde. Ethanol + NAD+ <=> Acetaldehyde + NADH + H+ (R00754, EC 1.1.1.1). Catalysed by S-(hydroxymethyl)glutathione dehydrogenase / alcohol dehydrogenase: CGZ69_07090, CGZ69_10330, CGZ69_32360; alcohol dehydrogenase, propanol-preferring: CGZ69_30750.
* (R)-S-Lactoylglutathione => (R)-Lactate. (R)-S-Lactoylglutathione + H2O <=> Glutathione + (R)-Lactate (R01736, EC 3.1.2.6). Catalysed by hydroxyacylglutathione hydrolase: CGZ69_06020.

This pathway is Pyruvate metabolism - Streptomyces peucetius subsp. caesius.
KEGG pathway speu00620
Class: Metabolism > Carbohydrate metabolism

## Modules complete in this genome
* Phosphate acetyltransferase-acetate kinase pathway, acetyl-CoA => acetate (M00579)
* CAM (Crassulacean acid metabolism), dark (M00168)
* Pyruvate oxidation, pyruvate => acetyl-CoA (M00307)
